Galactose metabolism in Corynebacterium ureicelerivorans

Class: Carbohydrate metabolism. Proteins placed by automatic annotation (unreviewed entries).

Member: UDP-glucose 4-epimerase (EC 5.1.3.2). Genes: CUREI_01170 (A0A077HGH9), CUREI_07015 (A0A077HKV0)
  UDP-alpha-D-glucose = UDP-alpha-D-galactose [RHEA:22168]
